Organism: Carica papaya
Source: MapMan bin assignment (PLAZA 5.0)

Dehydrogenase (4):
Cpa.g.sc13.219 Cpa.g.sc131.31 Cpa.g.sc51.115 Cpa.g.sc98.28

MapMan bin: Nutrient uptake > nitrogen assimilation > glutamate deamination
Identifier: 25.1.5
Parent bin: Nutrient uptake > nitrogen assimilation
Child terms with annotated genes: Nutrient uptake > nitrogen assimilation > glutamate deamination > glutamate dehydrogenase (4)
